Organism: Calamus simplicifolius
Source: MapMan bin assignment (PLAZA 5.0)

Genes assigned to this bin (3):
- CALSI_Maker00030824
- CALSI_Maker00035228
- CALSI_Maker00040128

MapMan bin: Cell cycle organisation > DNA replication > preinitiation > DNA topoisomerase (TOP1)
Identifier: 13.2.1.5
Parent bin: Cell cycle organisation > DNA replication > preinitiation
